CTP biosynthesis via de novo pathway in Medioppia subpectinata

Class: Pyrimidine metabolism. Proteins placed by automatic annotation (unreviewed entries).

Sub-pathway: CTP from UDP
Step 2 of 2: CTP synthase (glutamine hydrolyzing) (EC 6.3.4.2). Genes: OSB1V03_LOCUS13804 (A0A7R9L3S1), OSB1V03_LOCUS19939 (A0A7R9QFU3)
  UTP + L-glutamine + ATP + H2O = CTP + L-glutamate + ADP + phosphate + 2 H(+) [RHEA:26426]
